Pentose and glucuronate interconversion in Promicromonospora citrea

Class: Carbohydrate metabolism. Proteins placed by automatic annotation (unreviewed entries).

Member: glucuronate isomerase (EC 5.3.1.12). Genes: uxaC (GCM10010102_00560, A0A8H9KZR1)
  D-glucuronate = D-fructuronate [RHEA:13049]
Member: mannonate dehydratase (EC 4.2.1.8). Genes: uxuA (GCM10010102_03600, A0A8H9L115)
  D-mannonate = 2-dehydro-3-deoxy-D-gluconate + H2O [RHEA:20097]
